Regulon: maker-scaffold01109-augustus-gene-0.18 targets (part 17 of 33)
Species: Castanea mollissima
Database: PlantRegMap

Genes with the motif in their promoter, continued:
maker-scaffold00191-augustus-gene-0.23, maker-scaffold00191-augustus-gene-1.26, maker-scaffold00191-augustus-gene-1.27, maker-scaffold00191-augustus-gene-1.28, maker-scaffold00191-augustus-gene-1.29, maker-scaffold00192-augustus-gene-0.24, maker-scaffold00192-snap-gene-1.42, maker-scaffold00193-snap-gene-1.27, maker-scaffold00194-augustus-gene-0.35, maker-scaffold00194-augustus-gene-0.38, maker-scaffold00194-augustus-gene-1.23, maker-scaffold00194-snap-gene-0.40, maker-scaffold00196-augustus-gene-1.26, maker-scaffold00197-augustus-gene-0.25, maker-scaffold00197-augustus-gene-0.26, maker-scaffold00198-augustus-gene-0.44, maker-scaffold00198-snap-gene-0.47, maker-scaffold00198-snap-gene-0.52, maker-scaffold00198-snap-gene-1.27, maker-scaffold00198-snap-gene-1.29, maker-scaffold00199-augustus-gene-1.19, maker-scaffold00199-augustus-gene-1.20, maker-scaffold00199-augustus-gene-1.21, maker-scaffold00199-snap-gene-0.29, maker-scaffold00199-snap-gene-0.30,
maker-scaffold00199-snap-gene-1.22, maker-scaffold00200-augustus-gene-0.41, maker-scaffold00200-snap-gene-0.53, maker-scaffold00200-snap-gene-0.54, maker-scaffold00201-snap-gene-0.49, maker-scaffold00202-augustus-gene-0.27, maker-scaffold00202-augustus-gene-0.28, maker-scaffold00202-augustus-gene-1.17, maker-scaffold00202-snap-gene-0.32, maker-scaffold00202-snap-gene-1.22, maker-scaffold00203-augustus-gene-1.15, maker-scaffold00203-augustus-gene-1.19, maker-scaffold00203-snap-gene-0.45, maker-scaffold00203-snap-gene-0.50, maker-scaffold00203-snap-gene-1.20, maker-scaffold00204-augustus-gene-1.18, maker-scaffold00204-snap-gene-0.35, maker-scaffold00204-snap-gene-1.20, maker-scaffold00205-augustus-gene-1.23, maker-scaffold00205-snap-gene-0.29, maker-scaffold00205-snap-gene-0.30, maker-scaffold00206-augustus-gene-0.48, maker-scaffold00206-augustus-gene-1.24, maker-scaffold00206-snap-gene-0.52, maker-scaffold00207-augustus-gene-1.30,
maker-scaffold00207-snap-gene-0.26, maker-scaffold00209-snap-gene-0.38, maker-scaffold00209-snap-gene-1.34, maker-scaffold00209-snap-gene-1.35, maker-scaffold00210-snap-gene-0.26, maker-scaffold00210-snap-gene-1.24, maker-scaffold00211-augustus-gene-0.40, maker-scaffold00211-augustus-gene-1.17, maker-scaffold00212-snap-gene-0.44, maker-scaffold00212-snap-gene-1.32, maker-scaffold00213-augustus-gene-0.32, maker-scaffold00213-augustus-gene-0.33, maker-scaffold00213-snap-gene-0.37, maker-scaffold00213-snap-gene-0.38, maker-scaffold00213-snap-gene-0.40, maker-scaffold00213-snap-gene-0.44, maker-scaffold00213-snap-gene-1.28, maker-scaffold00213-snap-gene-1.29, maker-scaffold00213-snap-gene-1.30, maker-scaffold00214-augustus-gene-0.37, maker-scaffold00214-snap-gene-0.42, maker-scaffold00214-snap-gene-1.30, maker-scaffold00215-augustus-gene-0.32, maker-scaffold00215-augustus-gene-0.33, maker-scaffold00215-augustus-gene-0.35,
maker-scaffold00215-snap-gene-0.36, maker-scaffold00215-snap-gene-1.20, maker-scaffold00217-augustus-gene-0.30, maker-scaffold00217-augustus-gene-0.31, maker-scaffold00218-augustus-gene-0.35, maker-scaffold00218-snap-gene-0.38, maker-scaffold00218-snap-gene-0.41, maker-scaffold00218-snap-gene-1.34, maker-scaffold00218-snap-gene-1.38, maker-scaffold00219-augustus-gene-1.12, maker-scaffold00219-snap-gene-0.36, maker-scaffold00219-snap-gene-1.15, maker-scaffold00220-augustus-gene-0.21, maker-scaffold00220-augustus-gene-0.24, maker-scaffold00220-augustus-gene-1.25, maker-scaffold00220-augustus-gene-1.27, maker-scaffold00221-augustus-gene-1.25, maker-scaffold00221-snap-gene-0.31, maker-scaffold00221-snap-gene-0.32, maker-scaffold00221-snap-gene-1.27, maker-scaffold00222-augustus-gene-0.56, maker-scaffold00222-snap-gene-0.58, maker-scaffold00223-augustus-gene-0.21, maker-scaffold00223-snap-gene-0.22, maker-scaffold00224-snap-gene-0.32,
maker-scaffold00226-snap-gene-1.26, maker-scaffold00227-augustus-gene-1.20, maker-scaffold00228-snap-gene-0.34, maker-scaffold00228-snap-gene-1.40, maker-scaffold00228-snap-gene-1.42, maker-scaffold00229-augustus-gene-0.42, maker-scaffold00229-augustus-gene-0.44, maker-scaffold00229-snap-gene-0.48, maker-scaffold00229-snap-gene-1.24, maker-scaffold00229-snap-gene-1.25, maker-scaffold00229-snap-gene-1.27, maker-scaffold00229-snap-gene-1.28, maker-scaffold00229-snap-gene-1.29, maker-scaffold00230-augustus-gene-1.25, maker-scaffold00230-augustus-gene-1.26, maker-scaffold00230-augustus-gene-1.27, maker-scaffold00230-snap-gene-0.33, maker-scaffold00230-snap-gene-0.34, maker-scaffold00231-augustus-gene-1.17, maker-scaffold00231-snap-gene-0.47, maker-scaffold00231-snap-gene-0.48, maker-scaffold00231-snap-gene-0.49, maker-scaffold00232-augustus-gene-0.39, maker-scaffold00232-augustus-gene-1.25, maker-scaffold00233-augustus-gene-0.43,
maker-scaffold00234-augustus-gene-0.29, maker-scaffold00234-snap-gene-0.30, maker-scaffold00234-snap-gene-0.32, maker-scaffold00234-snap-gene-1.21, maker-scaffold00234-snap-gene-1.22, maker-scaffold00235-augustus-gene-0.27, maker-scaffold00235-augustus-gene-0.29, maker-scaffold00235-augustus-gene-0.30, maker-scaffold00235-augustus-gene-1.25, maker-scaffold00236-augustus-gene-0.23, maker-scaffold00236-augustus-gene-0.24, maker-scaffold00236-snap-gene-0.28, maker-scaffold00236-snap-gene-0.29, maker-scaffold00237-augustus-gene-0.31, maker-scaffold00237-augustus-gene-0.33, maker-scaffold00237-augustus-gene-1.14, maker-scaffold00237-snap-gene-0.37, maker-scaffold00238-snap-gene-0.42, maker-scaffold00238-snap-gene-1.28, maker-scaffold00239-augustus-gene-0.40, maker-scaffold00239-augustus-gene-1.22, maker-scaffold00239-augustus-gene-1.23, maker-scaffold00239-snap-gene-0.45, maker-scaffold00239-snap-gene-1.28, maker-scaffold00239-snap-gene-1.29,
maker-scaffold00240-augustus-gene-0.31, maker-scaffold00240-augustus-gene-0.32, maker-scaffold00240-augustus-gene-1.25, maker-scaffold00241-snap-gene-1.24, maker-scaffold00242-augustus-gene-1.16, maker-scaffold00242-snap-gene-0.45, maker-scaffold00244-augustus-gene-0.37, maker-scaffold00245-augustus-gene-0.23, maker-scaffold00245-snap-gene-0.26, maker-scaffold00245-snap-gene-0.28, maker-scaffold00246-augustus-gene-0.26, maker-scaffold00246-augustus-gene-0.28, maker-scaffold00246-augustus-gene-0.29, maker-scaffold00247-augustus-gene-0.30, maker-scaffold00247-augustus-gene-0.33, maker-scaffold00247-augustus-gene-1.19, maker-scaffold00248-augustus-gene-0.29, maker-scaffold00248-snap-gene-0.30, maker-scaffold00248-snap-gene-0.32, maker-scaffold00249-augustus-gene-0.27, maker-scaffold00249-augustus-gene-0.31, maker-scaffold00249-augustus-gene-1.16, maker-scaffold00249-snap-gene-0.32, maker-scaffold00249-snap-gene-1.20, maker-scaffold00251-augustus-gene-0.36,
maker-scaffold00251-snap-gene-1.26, maker-scaffold00251-snap-gene-1.27, maker-scaffold00251-snap-gene-1.28, maker-scaffold00253-augustus-gene-0.34, maker-scaffold00253-augustus-gene-0.36, maker-scaffold00253-snap-gene-0.45, maker-scaffold00255-augustus-gene-0.38, maker-scaffold00255-augustus-gene-1.13, maker-scaffold00255-augustus-gene-1.14, maker-scaffold00255-snap-gene-0.42, maker-scaffold00255-snap-gene-0.44, maker-scaffold00256-augustus-gene-0.31, maker-scaffold00256-augustus-gene-0.32, maker-scaffold00256-augustus-gene-1.16, maker-scaffold00256-augustus-gene-1.17, maker-scaffold00256-snap-gene-1.21, maker-scaffold00257-snap-gene-0.43, maker-scaffold00257-snap-gene-0.44, maker-scaffold00257-snap-gene-0.45, maker-scaffold00258-augustus-gene-1.14, maker-scaffold00258-snap-gene-0.47, maker-scaffold00259-snap-gene-1.21, maker-scaffold00259-snap-gene-1.23, maker-scaffold00259-snap-gene-1.24, maker-scaffold00260-snap-gene-1.21,
maker-scaffold00260-snap-gene-1.22, maker-scaffold00261-augustus-gene-0.29, maker-scaffold00261-snap-gene-0.32, maker-scaffold00261-snap-gene-0.33, maker-scaffold00261-snap-gene-0.36, maker-scaffold00261-snap-gene-1.36, maker-scaffold00262-augustus-gene-0.24, maker-scaffold00263-augustus-gene-1.26, maker-scaffold00263-snap-gene-1.33, maker-scaffold00263-snap-gene-1.34, maker-scaffold00264-snap-gene-0.34, maker-scaffold00264-snap-gene-0.36, maker-scaffold00265-augustus-gene-0.27, maker-scaffold00265-snap-gene-0.31, maker-scaffold00266-augustus-gene-0.36, maker-scaffold00266-snap-gene-1.24, maker-scaffold00267-augustus-gene-0.23, maker-scaffold00267-snap-gene-1.12, maker-scaffold00268-augustus-gene-0.38, maker-scaffold00268-snap-gene-0.40, maker-scaffold00268-snap-gene-1.17, maker-scaffold00269-augustus-gene-0.29, maker-scaffold00269-snap-gene-0.33, maker-scaffold00269-snap-gene-0.34, maker-scaffold00270-augustus-gene-0.24,
maker-scaffold00270-snap-gene-0.31, maker-scaffold00271-snap-gene-1.21, maker-scaffold00272-snap-gene-1.18, maker-scaffold00273-augustus-gene-1.11, maker-scaffold00273-augustus-gene-1.14, maker-scaffold00273-snap-gene-0.25, maker-scaffold00273-snap-gene-1.16, maker-scaffold00274-augustus-gene-1.21, maker-scaffold00274-snap-gene-0.59, maker-scaffold00275-augustus-gene-0.35, maker-scaffold00275-snap-gene-0.36, maker-scaffold00275-snap-gene-0.39, maker-scaffold00276-augustus-gene-0.41, maker-scaffold00276-augustus-gene-0.42, maker-scaffold00277-snap-gene-0.24, maker-scaffold00278-augustus-gene-0.36, maker-scaffold00280-augustus-gene-0.25, maker-scaffold00280-augustus-gene-0.27, maker-scaffold00280-augustus-gene-1.10, maker-scaffold00280-snap-gene-0.32, maker-scaffold00280-snap-gene-0.35, maker-scaffold00280-snap-gene-1.12, maker-scaffold00281-augustus-gene-0.33, maker-scaffold00281-augustus-gene-0.34, maker-scaffold00281-snap-gene-0.36,
maker-scaffold00282-augustus-gene-0.39, maker-scaffold00282-snap-gene-0.44, maker-scaffold00283-augustus-gene-0.41, maker-scaffold00283-snap-gene-0.45, maker-scaffold00285-augustus-gene-0.35, maker-scaffold00285-augustus-gene-0.36, maker-scaffold00285-augustus-gene-0.37, maker-scaffold00285-augustus-gene-0.38, maker-scaffold00285-snap-gene-0.39, maker-scaffold00286-snap-gene-1.7, maker-scaffold00287-augustus-gene-1.19, maker-scaffold00287-augustus-gene-1.23, maker-scaffold00287-snap-gene-0.42, maker-scaffold00287-snap-gene-0.44, maker-scaffold00287-snap-gene-0.45, maker-scaffold00287-snap-gene-1.28, maker-scaffold00287-snap-gene-1.31, maker-scaffold00288-augustus-gene-0.24, maker-scaffold00288-augustus-gene-1.9, maker-scaffold00289-augustus-gene-0.30, maker-scaffold00289-augustus-gene-0.31, maker-scaffold00289-augustus-gene-1.16, maker-scaffold00289-snap-gene-1.22, maker-scaffold00290-augustus-gene-0.43, maker-scaffold00291-snap-gene-0.46,
maker-scaffold00291-snap-gene-1.13, maker-scaffold00292-snap-gene-0.25, maker-scaffold00293-augustus-gene-0.34, maker-scaffold00293-augustus-gene-0.36, maker-scaffold00293-augustus-gene-1.10, maker-scaffold00293-augustus-gene-1.11, maker-scaffold00293-snap-gene-0.38, maker-scaffold00293-snap-gene-0.39, maker-scaffold00293-snap-gene-0.41, maker-scaffold00294-snap-gene-1.30, maker-scaffold00295-augustus-gene-0.26, maker-scaffold00295-augustus-gene-0.27, maker-scaffold00295-augustus-gene-0.33, maker-scaffold00295-snap-gene-1.9, maker-scaffold00296-snap-gene-0.28, maker-scaffold00297-augustus-gene-1.21, maker-scaffold00298-augustus-gene-0.40, maker-scaffold00298-augustus-gene-1.14, maker-scaffold00298-augustus-gene-1.15, maker-scaffold00298-augustus-gene-1.16, maker-scaffold00298-augustus-gene-1.17, maker-scaffold00299-augustus-gene-0.33, maker-scaffold00299-augustus-gene-0.35, maker-scaffold00299-snap-gene-0.37, maker-scaffold00299-snap-gene-0.38,
maker-scaffold00299-snap-gene-0.44, maker-scaffold00300-augustus-gene-0.24, maker-scaffold00300-snap-gene-1.25, maker-scaffold00301-augustus-gene-1.17, maker-scaffold00301-snap-gene-0.45, maker-scaffold00302-augustus-gene-0.37, maker-scaffold00302-augustus-gene-1.26, maker-scaffold00302-snap-gene-0.43, maker-scaffold00302-snap-gene-0.45, maker-scaffold00302-snap-gene-0.48, maker-scaffold00302-snap-gene-1.27, maker-scaffold00303-augustus-gene-0.42, maker-scaffold00303-augustus-gene-0.44, maker-scaffold00303-augustus-gene-0.45, maker-scaffold00303-augustus-gene-1.22, maker-scaffold00303-snap-gene-0.52, maker-scaffold00303-snap-gene-0.53, maker-scaffold00304-augustus-gene-0.31, maker-scaffold00305-augustus-gene-0.38, maker-scaffold00305-augustus-gene-1.15, maker-scaffold00305-augustus-gene-1.16, maker-scaffold00305-snap-gene-0.42, maker-scaffold00306-augustus-gene-0.16, maker-scaffold00306-augustus-gene-0.18, maker-scaffold00307-snap-gene-0.44,
maker-scaffold00307-snap-gene-0.48, maker-scaffold00307-snap-gene-0.52, maker-scaffold00307-snap-gene-1.22, maker-scaffold00307-snap-gene-1.23, maker-scaffold00309-augustus-gene-0.38, maker-scaffold00309-augustus-gene-0.39, maker-scaffold00310-augustus-gene-0.39, maker-scaffold00310-augustus-gene-0.41, maker-scaffold00310-augustus-gene-0.44, maker-scaffold00310-augustus-gene-1.29, maker-scaffold00310-snap-gene-0.46, maker-scaffold00310-snap-gene-0.47, maker-scaffold00310-snap-gene-0.49, maker-scaffold00310-snap-gene-0.51, maker-scaffold00310-snap-gene-1.33, maker-scaffold00311-snap-gene-0.32, maker-scaffold00311-snap-gene-1.16, maker-scaffold00312-augustus-gene-0.51, maker-scaffold00312-augustus-gene-1.26, maker-scaffold00314-augustus-gene-0.32, maker-scaffold00314-snap-gene-0.34, maker-scaffold00314-snap-gene-0.36, maker-scaffold00315-augustus-gene-0.14, maker-scaffold00315-augustus-gene-1.26, maker-scaffold00316-augustus-gene-0.22,
maker-scaffold00316-augustus-gene-1.13, maker-scaffold00316-snap-gene-1.18, maker-scaffold00317-augustus-gene-0.41, maker-scaffold00317-snap-gene-0.51, maker-scaffold00318-augustus-gene-0.31, maker-scaffold00318-augustus-gene-1.24, maker-scaffold00318-snap-gene-1.26, maker-scaffold00319-augustus-gene-0.37, maker-scaffold00319-snap-gene-0.44, maker-scaffold00319-snap-gene-0.45, maker-scaffold00320-augustus-gene-0.37, maker-scaffold00321-augustus-gene-0.28, maker-scaffold00321-augustus-gene-0.32, maker-scaffold00321-augustus-gene-1.10, maker-scaffold00321-snap-gene-1.11, maker-scaffold00322-augustus-gene-1.14, maker-scaffold00322-augustus-gene-1.15, maker-scaffold00323-augustus-gene-0.47, maker-scaffold00323-augustus-gene-0.48, maker-scaffold00323-snap-gene-0.52, maker-scaffold00324-augustus-gene-1.16, maker-scaffold00324-snap-gene-0.45, maker-scaffold00324-snap-gene-1.19, maker-scaffold00325-snap-gene-0.41, maker-scaffold00325-snap-gene-1.26,
maker-scaffold00326-augustus-gene-0.32, maker-scaffold00326-snap-gene-0.39, maker-scaffold00327-snap-gene-0.43, maker-scaffold00327-snap-gene-0.44, maker-scaffold00328-augustus-gene-0.40, maker-scaffold00328-augustus-gene-0.41, maker-scaffold00328-augustus-gene-1.9, maker-scaffold00330-snap-gene-0.46, maker-scaffold00331-augustus-gene-0.23, maker-scaffold00331-snap-gene-0.25, maker-scaffold00331-snap-gene-1.16, maker-scaffold00332-snap-gene-0.49, maker-scaffold00332-snap-gene-0.51, maker-scaffold00332-snap-gene-0.52, maker-scaffold00333-snap-gene-0.31, maker-scaffold00333-snap-gene-0.33, maker-scaffold00333-snap-gene-0.35, maker-scaffold00333-snap-gene-1.16, maker-scaffold00333-snap-gene-1.17, maker-scaffold00334-augustus-gene-0.43, maker-scaffold00334-snap-gene-0.47, maker-scaffold00334-snap-gene-1.25, maker-scaffold00335-augustus-gene-0.47, maker-scaffold00335-augustus-gene-0.50, maker-scaffold00335-augustus-gene-0.51,
maker-scaffold00335-snap-gene-1.7, maker-scaffold00336-augustus-gene-0.27, maker-scaffold00336-snap-gene-1.23, maker-scaffold00337-augustus-gene-0.40, maker-scaffold00337-augustus-gene-1.13, maker-scaffold00337-snap-gene-0.45, maker-scaffold00338-snap-gene-1.16, maker-scaffold00340-augustus-gene-1.10, maker-scaffold00340-snap-gene-0.44, maker-scaffold00341-augustus-gene-0.39, maker-scaffold00341-augustus-gene-1.13, maker-scaffold00341-snap-gene-1.19, maker-scaffold00342-snap-gene-0.30, maker-scaffold00342-snap-gene-1.22, maker-scaffold00344-augustus-gene-0.29, maker-scaffold00344-snap-gene-1.15, maker-scaffold00345-augustus-gene-0.33, maker-scaffold00345-augustus-gene-0.35, maker-scaffold00345-augustus-gene-0.37, maker-scaffold00345-snap-gene-1.11, maker-scaffold00346-snap-gene-0.50, maker-scaffold00346-snap-gene-0.54, maker-scaffold00347-augustus-gene-0.37, maker-scaffold00347-snap-gene-0.39, maker-scaffold00348-augustus-gene-0.36,
maker-scaffold00348-augustus-gene-1.16, maker-scaffold00348-augustus-gene-1.17, maker-scaffold00350-snap-gene-0.32, maker-scaffold00350-snap-gene-0.33, maker-scaffold00350-snap-gene-1.18, maker-scaffold00351-augustus-gene-1.18, maker-scaffold00351-snap-gene-1.21, maker-scaffold00352-augustus-gene-0.34, maker-scaffold00352-snap-gene-0.41, maker-scaffold00352-snap-gene-1.25, maker-scaffold00352-snap-gene-1.27, maker-scaffold00353-augustus-gene-0.43, maker-scaffold00354-augustus-gene-0.38, maker-scaffold00354-augustus-gene-1.12, maker-scaffold00354-snap-gene-0.41, maker-scaffold00355-augustus-gene-0.29, maker-scaffold00355-augustus-gene-0.31, maker-scaffold00356-augustus-gene-1.10, maker-scaffold00356-snap-gene-1.11, maker-scaffold00357-augustus-gene-1.17, maker-scaffold00358-augustus-gene-0.44, maker-scaffold00359-augustus-gene-0.33, maker-scaffold00361-augustus-gene-0.20, maker-scaffold00361-snap-gene-1.13, maker-scaffold00362-augustus-gene-0.32,
maker-scaffold00362-snap-gene-1.11, maker-scaffold00362-snap-gene-1.12, maker-scaffold00363-augustus-gene-1.10, maker-scaffold00363-augustus-gene-1.9, maker-scaffold00363-snap-gene-0.38, maker-scaffold00364-augustus-gene-0.49, maker-scaffold00364-snap-gene-1.14, maker-scaffold00365-snap-gene-0.42, maker-scaffold00365-snap-gene-1.16, maker-scaffold00365-snap-gene-1.17, maker-scaffold00366-snap-gene-1.8, maker-scaffold00367-augustus-gene-0.31, maker-scaffold00367-augustus-gene-0.32, maker-scaffold00367-augustus-gene-0.34, maker-scaffold00369-augustus-gene-0.24, maker-scaffold00369-augustus-gene-0.25, maker-scaffold00369-snap-gene-0.30, maker-scaffold00369-snap-gene-1.12, maker-scaffold00370-augustus-gene-0.37, maker-scaffold00370-snap-gene-0.47, maker-scaffold00371-augustus-gene-0.25, maker-scaffold00372-augustus-gene-0.36, maker-scaffold00372-augustus-gene-0.39, maker-scaffold00372-snap-gene-0.41, maker-scaffold00373-augustus-gene-0.36,
maker-scaffold00373-snap-gene-0.37, maker-scaffold00376-augustus-gene-0.24, maker-scaffold00376-snap-gene-1.15, maker-scaffold00377-augustus-gene-0.29, maker-scaffold00377-augustus-gene-0.32, maker-scaffold00378-augustus-gene-0.36, maker-scaffold00378-augustus-gene-1.21, maker-scaffold00378-snap-gene-0.38, maker-scaffold00379-augustus-gene-0.57, maker-scaffold00379-augustus-gene-1.17, maker-scaffold00379-snap-gene-0.60, maker-scaffold00379-snap-gene-1.19, maker-scaffold00380-snap-gene-0.35, maker-scaffold00382-snap-gene-1.20, maker-scaffold00383-snap-gene-0.22, maker-scaffold00384-snap-gene-0.36, maker-scaffold00384-snap-gene-0.37, maker-scaffold00384-snap-gene-0.38, maker-scaffold00386-augustus-gene-0.20, maker-scaffold00386-augustus-gene-1.13, maker-scaffold00386-snap-gene-0.25, maker-scaffold00387-augustus-gene-0.24, maker-scaffold00387-snap-gene-0.26, maker-scaffold00390-augustus-gene-0.24, maker-scaffold00390-augustus-gene-1.15,
maker-scaffold00391-augustus-gene-0.43, maker-scaffold00391-augustus-gene-0.45, maker-scaffold00391-augustus-gene-1.22, maker-scaffold00391-snap-gene-0.47, maker-scaffold00392-augustus-gene-0.38, maker-scaffold00392-augustus-gene-0.39, maker-scaffold00392-augustus-gene-0.40, maker-scaffold00392-augustus-gene-0.41, maker-scaffold00392-snap-gene-0.42, maker-scaffold00392-snap-gene-1.26, maker-scaffold00392-snap-gene-1.27, maker-scaffold00393-augustus-gene-1.10, maker-scaffold00393-augustus-gene-1.13, maker-scaffold00393-snap-gene-0.30, maker-scaffold00393-snap-gene-1.15, maker-scaffold00394-augustus-gene-0.31, maker-scaffold00394-augustus-gene-0.33, maker-scaffold00394-augustus-gene-0.35, maker-scaffold00394-augustus-gene-1.26, maker-scaffold00394-snap-gene-1.27, maker-scaffold00395-snap-gene-1.22, maker-scaffold00396-augustus-gene-0.30, maker-scaffold00396-snap-gene-1.13, maker-scaffold00398-augustus-gene-1.7, maker-scaffold00399-augustus-gene-0.38,
maker-scaffold00400-augustus-gene-0.42, maker-scaffold00400-augustus-gene-0.46, maker-scaffold00401-snap-gene-0.14, maker-scaffold00402-augustus-gene-1.21, maker-scaffold00402-snap-gene-0.42, maker-scaffold00402-snap-gene-0.43, maker-scaffold00402-snap-gene-1.25, maker-scaffold00403-augustus-gene-0.23, maker-scaffold00404-augustus-gene-0.32, maker-scaffold00405-augustus-gene-1.10, maker-scaffold00406-augustus-gene-0.44, maker-scaffold00406-snap-gene-0.53, maker-scaffold00407-augustus-gene-0.23, maker-scaffold00407-augustus-gene-1.23, maker-scaffold00407-snap-gene-1.26, maker-scaffold00408-snap-gene-0.37, maker-scaffold00409-augustus-gene-0.37, maker-scaffold00409-snap-gene-0.48, maker-scaffold00410-augustus-gene-0.49, maker-scaffold00410-augustus-gene-0.50, maker-scaffold00410-augustus-gene-1.19, maker-scaffold00410-snap-gene-0.58, maker-scaffold00410-snap-gene-0.59, maker-scaffold00411-augustus-gene-0.22, maker-scaffold00411-augustus-gene-0.23,
maker-scaffold00412-augustus-gene-0.27, maker-scaffold00412-augustus-gene-0.28, maker-scaffold00412-augustus-gene-1.24, maker-scaffold00412-augustus-gene-1.25, maker-scaffold00412-snap-gene-0.37, maker-scaffold00412-snap-gene-1.27, maker-scaffold00413-snap-gene-0.44, maker-scaffold00413-snap-gene-0.45, maker-scaffold00414-augustus-gene-1.14, maker-scaffold00414-augustus-gene-1.15, maker-scaffold00414-snap-gene-0.36, maker-scaffold00414-snap-gene-1.21, maker-scaffold00415-augustus-gene-0.24, maker-scaffold00416-augustus-gene-0.26, maker-scaffold00417-augustus-gene-0.26, maker-scaffold00418-augustus-gene-0.46, maker-scaffold00418-augustus-gene-0.47, maker-scaffold00418-snap-gene-0.53, maker-scaffold00418-snap-gene-0.54, maker-scaffold00418-snap-gene-1.11, maker-scaffold00419-augustus-gene-0.35, maker-scaffold00419-augustus-gene-0.36, maker-scaffold00419-snap-gene-1.12, maker-scaffold00422-snap-gene-0.40, maker-scaffold00423-augustus-gene-0.26,
maker-scaffold00423-snap-gene-1.9, maker-scaffold00424-augustus-gene-1.6, maker-scaffold00425-augustus-gene-0.40, maker-scaffold00426-augustus-gene-0.34, maker-scaffold00426-snap-gene-0.42, maker-scaffold00427-augustus-gene-0.38, maker-scaffold00427-augustus-gene-0.39, maker-scaffold00427-augustus-gene-1.19, maker-scaffold00427-augustus-gene-1.21, maker-scaffold00427-snap-gene-0.44, maker-scaffold00431-snap-gene-1.23, maker-scaffold00432-snap-gene-0.35, maker-scaffold00432-snap-gene-0.37, maker-scaffold00433-snap-gene-0.41, maker-scaffold00433-snap-gene-1.14, maker-scaffold00434-augustus-gene-0.27, maker-scaffold00436-augustus-gene-0.31, maker-scaffold00436-augustus-gene-0.32, maker-scaffold00436-augustus-gene-0.34, maker-scaffold00436-augustus-gene-1.7, maker-scaffold00436-snap-gene-1.11, maker-scaffold00437-augustus-gene-0.30, maker-scaffold00437-augustus-gene-1.15, maker-scaffold00437-snap-gene-0.38, maker-scaffold00439-snap-gene-0.26,
maker-scaffold00441-augustus-gene-0.37, maker-scaffold00441-augustus-gene-0.40, maker-scaffold00441-snap-gene-1.21, maker-scaffold00443-augustus-gene-0.21, maker-scaffold00443-augustus-gene-1.22, maker-scaffold00443-snap-gene-1.23, maker-scaffold00444-augustus-gene-0.51, maker-scaffold00445-snap-gene-0.59, maker-scaffold00445-snap-gene-1.23, maker-scaffold00446-augustus-gene-0.28, maker-scaffold00446-augustus-gene-0.33, maker-scaffold00447-augustus-gene-0.21, maker-scaffold00447-augustus-gene-1.10, maker-scaffold00448-augustus-gene-1.15, maker-scaffold00448-snap-gene-0.56, maker-scaffold00448-snap-gene-1.18, maker-scaffold00449-augustus-gene-0.43, maker-scaffold00449-augustus-gene-0.44, maker-scaffold00449-snap-gene-0.46, maker-scaffold00450-augustus-gene-0.28, maker-scaffold00450-augustus-gene-1.15, maker-scaffold00451-augustus-gene-0.25, maker-scaffold00451-augustus-gene-0.27, maker-scaffold00452-augustus-gene-1.7, maker-scaffold00454-augustus-gene-0.44,
maker-scaffold00454-augustus-gene-1.15, maker-scaffold00454-snap-gene-0.48, maker-scaffold00455-augustus-gene-0.42, maker-scaffold00455-augustus-gene-0.43, maker-scaffold00455-augustus-gene-0.44, maker-scaffold00455-snap-gene-1.8, maker-scaffold00456-augustus-gene-0.34, maker-scaffold00456-augustus-gene-1.9, maker-scaffold00456-snap-gene-0.37, maker-scaffold00457-augustus-gene-0.19, maker-scaffold00457-augustus-gene-0.24, maker-scaffold00457-snap-gene-0.26, maker-scaffold00458-augustus-gene-0.37, maker-scaffold00458-augustus-gene-0.38, maker-scaffold00458-augustus-gene-0.39, maker-scaffold00458-snap-gene-0.40, maker-scaffold00458-snap-gene-0.43, maker-scaffold00458-snap-gene-0.44, maker-scaffold00459-snap-gene-1.15, maker-scaffold00461-augustus-gene-0.43, maker-scaffold00462-augustus-gene-1.14, maker-scaffold00462-snap-gene-1.17, maker-scaffold00463-augustus-gene-0.30, maker-scaffold00463-augustus-gene-0.31, maker-scaffold00463-augustus-gene-1.13,
maker-scaffold00463-snap-gene-0.32, maker-scaffold00463-snap-gene-0.33, maker-scaffold00463-snap-gene-0.34, maker-scaffold00464-augustus-gene-1.14, maker-scaffold00464-snap-gene-1.17, maker-scaffold00466-augustus-gene-1.6, maker-scaffold00467-snap-gene-0.37, maker-scaffold00467-snap-gene-1.14, maker-scaffold00468-augustus-gene-0.38, maker-scaffold00468-snap-gene-0.40, maker-scaffold00469-augustus-gene-0.33, maker-scaffold00469-augustus-gene-0.34, maker-scaffold00469-augustus-gene-0.37, maker-scaffold00469-snap-gene-0.38, maker-scaffold00469-snap-gene-0.39, maker-scaffold00469-snap-gene-0.42, maker-scaffold00469-snap-gene-0.43, maker-scaffold00471-augustus-gene-0.19, maker-scaffold00471-snap-gene-0.23, maker-scaffold00472-augustus-gene-0.27, maker-scaffold00472-augustus-gene-0.29, maker-scaffold00472-augustus-gene-1.8, maker-scaffold00473-augustus-gene-0.26, maker-scaffold00473-snap-gene-0.30, maker-scaffold00473-snap-gene-0.31,
maker-scaffold00475-augustus-gene-0.46, maker-scaffold00475-augustus-gene-1.16, maker-scaffold00475-augustus-gene-1.17, maker-scaffold00476-augustus-gene-0.33, maker-scaffold00476-augustus-gene-0.35, maker-scaffold00476-augustus-gene-0.38, maker-scaffold00476-snap-gene-0.43, maker-scaffold00476-snap-gene-0.44, maker-scaffold00477-augustus-gene-0.29, maker-scaffold00477-augustus-gene-0.30, maker-scaffold00478-augustus-gene-0.34, maker-scaffold00478-augustus-gene-0.35, maker-scaffold00479-augustus-gene-0.28, maker-scaffold00479-augustus-gene-0.30, maker-scaffold00479-augustus-gene-0.31, maker-scaffold00479-augustus-gene-0.32, maker-scaffold00479-augustus-gene-0.36, maker-scaffold00479-snap-gene-0.41, maker-scaffold00479-snap-gene-0.43, maker-scaffold00480-augustus-gene-0.36, maker-scaffold00483-augustus-gene-0.30, maker-scaffold00483-augustus-gene-0.31, maker-scaffold00483-augustus-gene-0.32, maker-scaffold00483-augustus-gene-1.7, maker-scaffold00483-snap-gene-0.33
